Organism: Zea mays M37W
Source: MaizeGDB_E2P2_M37W E2P2 pathway table (computationally predicted pathway/genome database)

Steps:
1. L-homomethionine + 2 dioxygen + 2 reduced [NADPH-hemoprotein reductase] => (E)-4-(methylthio)-butanaldoxime + CO2 + 3 H2O + 2 oxidized [NADPH-hemoprotein reductase] (EC 1.14.14)
   no enzyme is linked to this step in the database
2. (E)-4-(methylthio)-butanaldoxime + dioxygen + a reduced [NADPH-hemoprotein reductase] => 1-aci-nitro-4-(methylsulfanyl)butane + H2O + an oxidized [NADPH-hemoprotein reductase]
   no enzyme is linked to this step in the database
3. 1-aci-nitro-4-(methylsulfanyl)butane + glutathione => (E)-1-(glutathion-S-yl)-N-hydroxy-ω-(methylsulfanyl)butan-1-imine + H2O (spontaneous)
4. (E)-1-(glutathion-S-yl)-N-hydroxy-ω-(methylsulfanyl)butan-1-imine + H2O => (E)-1-(L-cysteinylglycin-S-yl)-N-hydroxy-ω-(methylsulfanyl)butan-1-imine + L-glutamate (EC 3.4.19.16)
   enzyme: glucosinolate gamma-glutamyl hydrolase, encoded by Zm00032ab055530, Zm00032ab063920, Zm00032ab102880, Zm00032ab213920, Zm00032ab224680, Zm00032ab241800
5. (E)-1-(L-cysteinylglycin-S-yl)-N-hydroxy-ω-(methylsulfanyl)butan-1-imine + H2O => 4-(methylthio)butyl-thiohydroximate + L-seryl-glycine (EC 4.4.1)
   no enzyme is linked to this step in the database
6. UDP-α-D-glucose + 4-(methylthio)butyl-thiohydroximate => H+ + 3-(methylthio)propyl-desulfoglucosinolate + UDP (EC 2.4.1.195)
   no enzyme is linked to this step in the database
7. 3-(methylthio)propyl-desulfoglucosinolate + 3'-phosphoadenylyl-sulfate => adenosine 3',5'-bisphosphate + H+ + glucoiberverin (EC 2.8.2)
   enzyme: enzyme, encoded by Zm00032ab055330
8. glucoiberverin + dioxygen + NADPH + H+ => glucoiberin + NADP+ + H2O (EC 1.14.13.237)
   enzyme: aliphatic glucosinolate S-oxygenase, encoded by Zm00032ab023770, Zm00032ab311300
9. glucoiberin + dioxygen + H2O => 3-hydroxypropyl-glucosinolate + methanesulfonate + H+ (EC 1.14.11)
   no enzyme is linked to this step in the database
10. 3-hydroxypropyl-glucosinolate + sinapoyl-CoA => 3-sinapoyloxypropylglucosinolate + coenzyme A
   no enzyme is linked to this step in the database
11. 3-hydroxypropyl-glucosinolate + benzoyl-CoA => glucomalcommin + coenzyme A
   no enzyme is linked to this step in the database
   follows step 9
12. glucoiberin + dioxygen => H+ + sinigrin + methanesulfonate (EC 1.14.11)
   no enzyme is linked to this step in the database
   follows step 8

Genes (9): Zm00032ab055530, Zm00032ab063920, Zm00032ab102880, Zm00032ab213920, Zm00032ab224680, Zm00032ab241800, Zm00032ab055330, Zm00032ab023770, Zm00032ab311300

Pathway name: glucosinolate biosynthesis from homomethionine

Identifier: PWY-1187
Pathway class: Glucosinolate Biosynthesis
Linked pathways: L-homomethionine -> L-homomethionine biosynthesis
Evidence in the reference record: experimental
References: PMID 12049923, 11402209, 19483696, 20303821, 12970475

Summary (from the reference record of this pathway):
Glucosinolates are nitrogen and sulfur containing secondary metabolites found mainly in the order Capparales, which includes crop plants such as oilseed rape, and the model plant Arabidopsis of the Brassicaceae family. Glucosinolates play an important role in plant defense. They also give the typical sharp taste and odor to many members of the Brassicaceae family such as mustard. Glucosinolates are derived from amino acids including methionine, phenylalanine and tyrosine, or tryptophan and are grouped into aliphatic, aromatic, and indolic glucosinolates, respectively. Most of our knowledge on glucosinolate metabolism came from studies in Arabidopsis. Arabidopsis accumulates over 30 different glucosinolates, of which the majority are aliphatic glucosinolates derived from chain elongated methionine (range from homomethionine to hexahomomethionine). The profile of these glucosinolates varies a lot among Arabidopsis ecotypes, a result of allelic variation of the genes involved in glucosinolate biosynthesis. The depicted pathway only illustrates one example of methionine-derived glucosinolates, specifically homomethione-derived (example here is a C3 glucosinolate; C3 referring to the number of methylene groups in the side chain). It should be noted that chain-elongated methiones are converted to their corresponding glucosinolates in a similar fashion. The conversion of aldoxime to thiohydroximate in glucosinolate biosynthesis involves the incorporation of reduced sulfur. Cysteine was previously suggested to be the sulfur-donor. Recent evidence indicates, however, glutathione is more likely to be the sulfur-donating molecule [PMID 19483696].
